Organism: Solanum pennellii
Source: SpennelliiCyc enzyme list, placed on PMN pathways by enzyme name (computationally predicted pathway/genome database)
The source copy stores no step order; order and directions below are inferred from shared metabolites.

Reaction steps:
1. GDP-β-L-gulose <=> GDP-α-D-mannose (EC 5.1.3)
   no enzyme is linked to this step in the database
2. GDP-α-D-mannose <=> GDP-β-L-galactose (EC 5.1.3.18)
   enzyme: GDP-D-mannose:GDP-L-gulose epimerase, encoded by Sopen09g031860, Sopen01g041010

Genes (2): Sopen09g031860, Sopen01g041010

The pathway described above is: GDP-L-galactose biosynthesis

Identifier: PWY-5115
Pathway class: GDP-sugar Biosynthesis
Linked pathways: GDP-α-D-mannose -> GDP-mannose biosynthesis; GDP-β-L-galactose -> L-ascorbate biosynthesis I (L-galactose pathway)
Evidence in the reference record: computational

Summary (from the reference record of this pathway):
General Information: GDP-L-galactose is a nucleotide-sugar that is used as biosynthetic precursor of L-galactosyl residues in polysaccharides and oligosaccharides in plants [PMID 15134748, 14991405]. The L-galactosyl residues of cell wall polysaccharides, as well as those of glycoproteins only represent relatively minor components of those compounds, which helps explain the relative scarcity of information available concerning their biosynthesis. Importantly, GDP-L-galactose is also used in L-ascorbate biosynthesis I (L-galactose pathway) in plants. Enzymatic steps: The key enzyme for the conversion of GDP-D-mannose to GDP-L-galactose is the bifunctional GDP-D-mannose 3",5"-epimerase (GME) which catalyzes the reversible, dual epimerization of GDP-D-mannose into both GDP-L-galactose and GDP-L-gulose [PMID 12954627, 16413588].
